One subsystem of EMBL GEMs Pseudomonas saudimassiliensis, a genome-scale metabolic model of Pseudomonas saudimassiliensis: 10 reactions and 2 genes.
The model file names no subsystems; reactions are grouped by the subsystem or pathway that their identifiers have in BiGG, VMH, KEGG or MetaCyc, so a group may be only a fragment of its pathway.

- (R)-3-Hydroxydecanoyl-[acyl-carrier protein] + CoA <-> Acyl carrier protein + (R)-Hydroxydecanoyl-CoA in the cytosol. 3 Hydroxyacyl ACPCoA Transacylase, encoded by WP_044500194.1.
- (R)-3-Hydroxydodecanoyl-[acyl-carrier protein] + CoA <-> Acyl carrier protein + (R)-3-Hydroxydodecanoyl-CoA in the cytosol. 3 Hydroxyacyl ACPCoA Transacylase, encoded by WP_044500194.1.
- (R)-3-Hydroxytetradecanoyl-[acyl-carrier protein] + CoA <-> Acyl carrier protein + (R)-3-hydroxytetradecanoyl-coa in the cytosol. 3 Hydroxyacyl ACPCoA Transacylase, encoded by WP_044500194.1.
- (R)-3-Hydroxyhexanoyl-[acyl-carrier protein] + CoA <-> Acyl carrier protein + (R)-Hydroxyhexanoyl-CoA in the cytosol. 3 Hydroxyacyl ACPCoA Transacylase, encoded by WP_044500194.1.
- (R)-3-Hydroxyoctanoyl-[acyl-carrier protein] + CoA <-> Acyl carrier protein + (R)-Hydroxyoctanoyl-CoA in the cytosol. 3 Hydroxyacyl ACPCoA Transacylase, encoded by WP_044500194.1.
- 3-Oxooctanoyl-CoA + H+ + NADPH <-> NADP+ + (R)-Hydroxyoctanoyl-CoA in the cytosol. 3R  3 Hydroxyacyl CoANADP oxidoreductase (EC 1.1.1.36), encoded by WP_044499792.1.
- 3-Oxohexanoyl-CoA + H+ + NADPH <-> NADP+ + (R)-Hydroxyhexanoyl-CoA in the cytosol. 3R  3 Hydroxyacyl CoANADP oxidoreductase (EC 1.1.1.36), encoded by WP_044499792.1.
- 3-Oxotetradecanoyl-CoA + H+ + NADPH <-> NADP+ + (R)-3-hydroxytetradecanoyl-coa in the cytosol. 3R  3 Hydroxyacyl CoANADP oxidoreductase (EC 1.1.1.36), encoded by WP_044499792.1.
- 3-Oxododecanoyl-CoA + H+ + NADPH <-> NADP+ + (R)-3-Hydroxydodecanoyl-CoA in the cytosol. R  Hydroxyacyl CoANADP oxidoreductase, encoded by WP_044499792.1.
- 3-Oxodecanoyl-CoA + H+ + NADPH <-> NADP+ + (R)-Hydroxydecanoyl-CoA in the cytosol. 3R  3 Hydroxyacyl CoANADP oxidoreductase (EC 1.1.1.36), encoded by WP_044499792.1.

Genes: WP_044500194.1, WP_044499792.1

Subsystem: PHAs Metabolism